DUMP biosynthesis in Caulochytrium protostelioides

Class: Pyrimidine metabolism. Proteins placed by automatic annotation (unreviewed entries).

Sub-pathway: dUMP from dCTP (dUTP route)
Step 2 of 2: dUTP diphosphatase (EC 3.6.1.23). Genes: CXG81DRAFT_11021 (A0A4P9WYC4)
  dUTP + H2O = dUMP + diphosphate + H(+) [RHEA:10248]
